# NIT2
Organism: Homo sapiens
Evidence: text mining, prediction, high-throughput screens or automatic expansion of pathway diagrams; not curated as such by hand
Identifier: Q9NQR4
Protein name: Omega-amidase NIT2

Text-mined or predicted regulation:
Transcription factors without a cited paper, each regulates transcription of NIT2: CEBPA, E2F4, ETS1, FOXP1, HNF4A, MITF, STAT1, TFAP2C [PAZAR, DoRothEA confidence D]

Intercellular roles and location: ecm, extracellular, intracellular